3-deoxy-D-manno-octulosonate biosynthesis in Cetobacterium ceti

Class: Carbohydrate biosynthesis. Proteins placed by automatic annotation (unreviewed entries).

Sub-pathway: 3-deoxy-D-manno-octulosonate from D-ribulose 5-phosphate
Step 2 of 3: 3-deoxy-8-phosphooctulonate synthase (EC 2.5.1.55). Genes: kdsA (SAMN02745174_01653, A0A1T4NTX3)
  D-arabinose 5-phosphate + phosphoenolpyruvate + H2O = 3-deoxy-alpha-D-manno-2-octulosonate-8-phosphate + phosphate [RHEA:14053]
